ecModel_batch (Yeast-Species-GEMs, ec_Dekkera_bruxellensis_GEM): Reactions with no subsystem (part 10 of 15)
Organism: Brettanomyces bruxellensis
3135 reactions and 546 genes.

2001. 4-hydroxy-2-oxoglutarate transport (reversible)
   4-hydroxy-2-oxoglutarate [peroxisome] → 4-hydroxy-2-oxoglutarate [cytoplasm]

2002. 5'-nucleotidase (dCMP)
   dCMP + H2O → deoxycytidine + phosphate  (cytoplasm)

2003. 7,8-diaminononanoate transport
   7,8-diaminononanoate [extracellular] → 7,8-diaminononanoate [cytoplasm]

2004. 7,8-diaminononanoate transport (reversible)
   7,8-diaminononanoate [cytoplasm] → 7,8-diaminononanoate [extracellular]

2005. adenosine 3',5'-bisphosphate transport
   adenosine 3',5'-bismonophosphate [cytoplasm] → adenosine 3',5'-bismonophosphate [mitochondrion]
   Genes: YPR011C

2006. adenosine 3',5'-bisphosphate transport (reversible)
   adenosine 3',5'-bismonophosphate [mitochondrion] → adenosine 3',5'-bismonophosphate [cytoplasm]
   Genes: YPR011C

2007. PAP uniport (reversible)
   adenosine 3',5'-bismonophosphate [cytoplasm] → adenosine 3',5'-bismonophosphate [extracellular]

2008. PAP uniport
   adenosine 3',5'-bismonophosphate [extracellular] → adenosine 3',5'-bismonophosphate [cytoplasm]

2009. ceramide transport
   ceramide-1 (C24) [Golgi] → ceramide-1 (C24) [endoplasmic reticulum]

2010. ceramide transport (reversible)
   ceramide-1 (C24) [endoplasmic reticulum] → ceramide-1 (C24) [Golgi]

2011. ceramide-1 (C24) [Golgi] SLIME rxn
   ceramide-1 (C24) [Golgi] → 0.652142 ceramide backbone [Golgi] + 0.284483 C18:0 chain [cytoplasm] + 0.368644 C24:0 chain [cytoplasm]

2012. ceramide transport
   ceramide-2 (C24) [Golgi] → ceramide-2 (C24) [endoplasmic reticulum]

2013. ceramide transport (reversible)
   ceramide-2 (C24) [endoplasmic reticulum] → ceramide-2 (C24) [Golgi]

2014. ceramide-2 (C24) [Golgi] SLIME rxn
   ceramide-2 (C24) [Golgi] → 0.668141 ceramide backbone [Golgi] + 0.284483 C18:0 chain [cytoplasm] + 0.368644 C24:0 chain [cytoplasm]

2015. ceramide transport
   ceramide-1 (C26) [Golgi] → ceramide-1 (C26) [endoplasmic reticulum]

2016. ceramide transport (reversible)
   ceramide-1 (C26) [endoplasmic reticulum] → ceramide-1 (C26) [Golgi]

2017. ceramide-1 (C26) [Golgi] SLIME rxn
   ceramide-1 (C26) [Golgi] → 0.680196 ceramide backbone [Golgi] + 0.284483 C18:0 chain [cytoplasm] + 0.396698 C26:0 chain [cytoplasm]

2018. ceramide transport
   ceramide-2 (C26) [Golgi] → ceramide-2 (C26) [endoplasmic reticulum]

2019. ceramide transport (reversible)
   ceramide-2 (C26) [endoplasmic reticulum] → ceramide-2 (C26) [Golgi]

2020. ceramide-2 (C26) [Golgi] SLIME rxn
   ceramide-2 (C26) [Golgi] → 0.696195 ceramide backbone [Golgi] + 0.284483 C18:0 chain [cytoplasm] + 0.396698 C26:0 chain [cytoplasm]

2021. choline transport
   choline [cell envelope] → choline [cytoplasm]
   Genes: PNS1

2022. Protein PNS1 (pH nine-sensitive protein 1)
   choline [cytoplasm] → choline [extracellular]
   Genes: PNS1

2023. Protein PNS1 (pH nine-sensitive protein 1) (reversible)
   choline [extracellular] → choline [cytoplasm]
   Genes: PNS1

2024. choline transport (reversible)
   choline [cytoplasm] → choline [cell envelope]
   Genes: PNS1

2025. cytidylate kinase (dCMP)
   ATP + dCMP → ADP + dCDP  (cytoplasm)

2026. dCDP transport
   dCDP [cytoplasm] → dCDP [nucleus]

2027. dCDP transport (reversible)
   dCDP [nucleus] → dCDP [cytoplasm]

2028. cytidylate kinase (dCMP) (reversible)
   ADP + dCDP → ATP + dCMP  (cytoplasm)

2029. D-arabinose transport
   D-arabinose [extracellular] → D-arabinose [cytoplasm]
   Genes: HXT7 or HXT4 or A0A3F2YAB6_DEKBR

2030. arabinose reductase (D-arabinose)
   D-arabinose + H+ + NADPH → NADP(+) + D-arabinitol  (cytoplasm)

2031. D-arabinose transport (reversible)
   D-arabinose [cytoplasm] → D-arabinose [extracellular]
   Genes: HXT7 or HXT4 or A0A3F2YAB6_DEKBR

2032. D-erythrose 4-phosphate transport
   D-erythrose 4-phosphate [cytoplasm] → D-erythrose 4-phosphate [mitochondrion]

2033. D-erythrose 4-phosphate transport (reversible)
   D-erythrose 4-phosphate [mitochondrion] → D-erythrose 4-phosphate [cytoplasm]

2034. deamino-NAD+ diffusion
   deamido-NAD(+) [cytoplasm] → deamido-NAD(+) [nucleus]

2035. deamino-NAD+ diffusion (reversible)
   deamido-NAD(+) [nucleus] → deamido-NAD(+) [cytoplasm]

2036. dihydrofolate transport
   dihydrofolic acid [cytoplasm] → dihydrofolic acid [mitochondrion]

2037. dihydrofolate transport (reversible)
   dihydrofolic acid [mitochondrion] → dihydrofolic acid [cytoplasm]

2038. dihydrofolate reductase, EC 1.5.1.3
   dihydrofolic acid + H+ + NADPH → NADP(+) + THF  (cytoplasm)

2039. dihydropteroate transport
   7,8-dihydropteroate [cytoplasm] → 7,8-dihydropteroate [mitochondrion]

2040. dihydropteroate transport (reversible)
   7,8-dihydropteroate [mitochondrion] → 7,8-dihydropteroate [cytoplasm]

2041. dihydroxyacetone phosphate transport
   dihydroxyacetone phosphate [mitochondrion] → dihydroxyacetone phosphate [cytoplasm]

2042. methylglyoxal synthase
   dihydroxyacetone phosphate → methylglyoxal + phosphate  (cytoplasm)

2043. dihydroxyacetone phosphate transport, cytoplasm-ER membrane
   dihydroxyacetone phosphate [cytoplasm] → dihydroxyacetone phosphate [endoplasmic reticulum membrane]

2044. dihydroxyacetone phosphate transport, cytoplasm-ER membrane (reversible)
   dihydroxyacetone phosphate [endoplasmic reticulum membrane] → dihydroxyacetone phosphate [cytoplasm]

2045. dihydroxyacetone phosphate transport, cytoplasm-lipid particle
   dihydroxyacetone phosphate [cytoplasm] → dihydroxyacetone phosphate [lipid particle]

2046. dihydroxyacetone phosphate transport, cytoplasm-lipid particle (reversible)
   dihydroxyacetone phosphate [lipid particle] → dihydroxyacetone phosphate [cytoplasm]

2047. dihydroxyacetone phosphate transport (reversible)
   dihydroxyacetone phosphate [cytoplasm] → dihydroxyacetone phosphate [mitochondrion]

2048. dTTP uniport
   dTTP [extracellular] → dTTP [cytoplasm]

2049. dTTP uniport (reversible)
   dTTP [cytoplasm] → dTTP [extracellular]

2050. dUDP diffusion
   dUDP [cytoplasm] → dUDP [nucleus]

2051. dUDP diffusion (reversible)
   dUDP [nucleus] → dUDP [cytoplasm]

2052. farnesyl diphosphate transport
   farnesyl diphosphate [cytoplasm] → farnesyl diphosphate [mitochondrion]

2053. farnesyl diphosphate transport (reversible)
   farnesyl diphosphate [mitochondrion] → farnesyl diphosphate [cytoplasm]

2054. farnesyl diphosphate transport
   farnesyl diphosphate [cytoplasm] → farnesyl diphosphate [lipid particle]

2055. farnesyl diphosphate transport (reversible)
   farnesyl diphosphate [lipid particle] → farnesyl diphosphate [cytoplasm]

2056. fatty acid transport
   decanoate [cytoplasm] → decanoate [peroxisome]

2057. fatty acid transport (reversible)
   decanoate [peroxisome] → decanoate [cytoplasm]

2058. decanoate (n-C10:0) transport (reversible)
   decanoate [cytoplasm] → decanoate [extracellular]

2059. decanoate (n-C10:0) transport
   decanoate [extracellular] → decanoate [cytoplasm]

2060. fatty acid transport
   laurate [cytoplasm] → laurate [peroxisome]
   Genes: PXA2 and PXA1

2061. fatty acid transport (reversible)
   laurate [peroxisome] → laurate [cytoplasm]
   Genes: PXA2 and PXA1

2062. laurate transport, cytoplasm-ER membrane
   laurate [cytoplasm] → laurate [endoplasmic reticulum membrane]

2063. laurate transport, ER membrane-lipid particle
   laurate [endoplasmic reticulum membrane] → laurate [lipid particle]

2064. laurate transport, ER membrane-lipid particle (reversible)
   laurate [lipid particle] → laurate [endoplasmic reticulum membrane]

2065. laurate transport, cytoplasm-ER membrane (reversible)
   laurate [endoplasmic reticulum membrane] → laurate [cytoplasm]

2066. laurate (n-C12:0) transport (reversible)
   laurate [cytoplasm] → laurate [extracellular]

2067. laurate (n-C12:0) transport
   laurate [extracellular] → laurate [cytoplasm]

2068. fatty acid transport
   myristate [cytoplasm] → myristate [peroxisome]
   Genes: PXA2 and PXA1

2069. fatty acid transport (reversible)
   myristate [peroxisome] → myristate [cytoplasm]
   Genes: PXA2 and PXA1

2070. myristate transport, cytoplasm-ER membrane
   myristate [cytoplasm] → myristate [endoplasmic reticulum membrane]

2071. myristate transport, ER membrane-lipid particle
   myristate [endoplasmic reticulum membrane] → myristate [lipid particle]

2072. myristate transport, ER membrane-lipid particle (reversible)
   myristate [lipid particle] → myristate [endoplasmic reticulum membrane]

2073. myristate transport, cytoplasm-ER membrane (reversible)
   myristate [endoplasmic reticulum membrane] → myristate [cytoplasm]

2074. myristate (n-C14:0) transport (reversible)
   myristate [cytoplasm] → myristate [extracellular]

2075. myristate (n-C14:0) transport
   myristate [extracellular] → myristate [cytoplasm]

2076. fatty acid transport
   palmitate [cytoplasm] → palmitate [peroxisome]
   Genes: PXA2 and PXA1

2077. fatty acid transport (reversible)
   palmitate [peroxisome] → palmitate [cytoplasm]
   Genes: PXA2 and PXA1

2078. palmitate transport, cytoplasm-ER membrane
   palmitate [cytoplasm] → palmitate [endoplasmic reticulum membrane]

2079. palmitate transport, cytoplasm-ER membrane (reversible)
   palmitate [endoplasmic reticulum membrane] → palmitate [cytoplasm]

2080. hexadecanoate (n-C16:0) transport, cytoplasm-lipid particle
   palmitate [cytoplasm] → palmitate [lipid particle]

2081. hexadecanoate (n-C16:0) transport, cytoplasm-lipid particle (reversible)
   palmitate [lipid particle] → palmitate [cytoplasm]

2082. hexadecanoate (n-C16:0) transport (reversible)
   palmitate [cytoplasm] → palmitate [extracellular]

2083. hexadecanoate (n-C16:0) transport
   palmitate [extracellular] → palmitate [cytoplasm]

2084. palmitate transport, cell envelope-cytoplasm (reversible)
   palmitate [cytoplasm] → palmitate [cell envelope]

2085. palmitate transport, cell envelope-cytoplasm
   palmitate [cell envelope] → palmitate [cytoplasm]

2086. palmitate transport, mitochondrial membrane-cytoplasm (reversible)
   palmitate [cytoplasm] → palmitate [mitochondrial membrane]

2087. palmitate transport, mitochondrial membrane-cytoplasm
   palmitate [mitochondrial membrane] → palmitate [cytoplasm]

2088. fatty acid transport
   octanoate [cytoplasm] → octanoate [peroxisome]

2089. fatty acid transport (reversible)
   octanoate [peroxisome] → octanoate [cytoplasm]

2090. octanoate (n-C8:0) transport (reversible)
   octanoate [cytoplasm] → octanoate [extracellular]

2091. octanoate (n-C8:0) transport
   octanoate [extracellular] → octanoate [cytoplasm]

2092. glycerol-3-phosphate shuttle
   glycerol 3-phosphate [cytoplasm] → glycerol 3-phosphate [mitochondrion]

2093. glycerol 3-phosphate transport, mitochondrion-mitochondrial membrane
   glycerol 3-phosphate [mitochondrion] → glycerol 3-phosphate [mitochondrial membrane]

2094. glycerol 3-phosphate transport, mitochondrion-mitochondrial membrane (reversible)
   glycerol 3-phosphate [mitochondrial membrane] → glycerol 3-phosphate [mitochondrion]

2095. glycerol-3-phosphate shuttle (reversible)
   glycerol 3-phosphate [mitochondrion] → glycerol 3-phosphate [cytoplasm]

2096. glycerol 3-phosphate transport, cytoplasm-ER membrane
   glycerol 3-phosphate [cytoplasm] → glycerol 3-phosphate [endoplasmic reticulum membrane]

2097. glycerol 3-phosphate transport, cytoplasm-ER membrane (reversible)
   glycerol 3-phosphate [endoplasmic reticulum membrane] → glycerol 3-phosphate [cytoplasm]

2098. glycerol 3-phosphate transport, cytoplasm-lipid particle
   glycerol 3-phosphate [cytoplasm] → glycerol 3-phosphate [lipid particle]

2099. glycerol 3-phosphate transport, cytoplasm-lipid particle (reversible)
   glycerol 3-phosphate [lipid particle] → glycerol 3-phosphate [cytoplasm]

2100. hydroxymethylglutaryl-CoA transport
   3-hydroxy-3-methylglutaryl-CoA [cytoplasm] → 3-hydroxy-3-methylglutaryl-CoA [mitochondrion]

2101. hydroxymethylglutaryl-CoA transport (reversible)
   3-hydroxy-3-methylglutaryl-CoA [mitochondrion] → 3-hydroxy-3-methylglutaryl-CoA [cytoplasm]

2102. hypoxanthine transport
   hypoxanthine [extracellular] → hypoxanthine [cytoplasm]

2103. hypoxanthine:D+ oxidoreductase, EC 1.17.1.4
   H2O + hypoxanthine + NAD → 9H-xanthine + H+ + NADH  (cytoplasm)
   Genes: A0A3F2Y4E0_DEKBR

2104. xanthine:D+ oxidoreductase, EC 1.17.1.4
   9H-xanthine + H2O + NAD → H+ + NADH + urate  (cytoplasm)
   Genes: A0A3F2Y4E0_DEKBR

2105. xanthine:D+ oxidoreductase (reversible), EC 1.17.1.4
   H+ + NADH + urate → 9H-xanthine + H2O + NAD  (cytoplasm)
   Genes: A0A3F2Y4E0_DEKBR

2106. Xanthine:oxygen oxidoreductase, EC 1.17.3.2
   9H-xanthine + H2O + oxygen → hydrogen peroxide + urate  (cytoplasm)
   Genes: A0A3F2Y4E0_DEKBR

2107. xanthine transport (reversible)
   9H-xanthine [cytoplasm] → 9H-xanthine [extracellular]

2108. xanthine transport
   9H-xanthine [extracellular] → 9H-xanthine [cytoplasm]

2109. Hypoxanthine:oxygen oxidoreductase, EC 1.17.3.2
   H2O + hypoxanthine + oxygen → 9H-xanthine + hydrogen peroxide  (cytoplasm)
   Genes: A0A3F2Y4E0_DEKBR

2110. hypoxanthine transport (reversible)
   hypoxanthine [cytoplasm] → hypoxanthine [extracellular]

2111. indole-3-acetaldehyde transport
   indol-3-ylacetaldehyde [cytoplasm] → indol-3-ylacetaldehyde [mitochondrion]

2112. indole-3-acetaldehyde transport (reversible)
   indol-3-ylacetaldehyde [mitochondrion] → indol-3-ylacetaldehyde [cytoplasm]

2113. indole-3-acetaldehyde transport
   indol-3-ylacetaldehyde [cytoplasm] → indol-3-ylacetaldehyde [extracellular]

2114. indole-3-acetaldehyde transport (reversible)
   indol-3-ylacetaldehyde [extracellular] → indol-3-ylacetaldehyde [cytoplasm]

2115. Indole-3-acetaldehyde:NAD+ oxidoreductase, EC 1.2.1.3
   H2O + indol-3-ylacetaldehyde + NAD → 2 H+ + indole-3-acetate + NADH  (cytoplasm)
   Genes: HFD1

2116. indole-3-acetate transport
   indole-3-acetate [cytoplasm] → indole-3-acetate [mitochondrion]

2117. indole-3-acetate transport (reversible)
   indole-3-acetate [mitochondrion] → indole-3-acetate [cytoplasm]

2118. indole-3-acetaldehyde:oxygen oxidoreductase, EC 1.2.3.7
   H2O + indol-3-ylacetaldehyde + oxygen → H+ + hydrogen peroxide + indole-3-acetate  (cytoplasm)
   Genes: A0A3F2Y4E0_DEKBR

2119. IPC transport
   inositol-P-ceramide A (C24) [Golgi] → inositol-P-ceramide A (C24) [endoplasmic reticulum]

2120. IPC transport (reversible)
   inositol-P-ceramide A (C24) [endoplasmic reticulum] → inositol-P-ceramide A (C24) [Golgi]

2121. IPC transport
   inositol-P-ceramide B (C24) [Golgi] → inositol-P-ceramide B (C24) [endoplasmic reticulum]

2122. IPC transport (reversible)
   inositol-P-ceramide B (C24) [endoplasmic reticulum] → inositol-P-ceramide B (C24) [Golgi]

2123. IPC transport
   inositol-P-ceramide B' (C24) [Golgi] → inositol-P-ceramide B' (C24) [endoplasmic reticulum]

2124. IPC transport (reversible)
   inositol-P-ceramide B' (C24) [endoplasmic reticulum] → inositol-P-ceramide B' (C24) [Golgi]

2125. IPC transport
   inositol-P-ceramide C (C24) [Golgi] → inositol-P-ceramide C (C24) [endoplasmic reticulum]

2126. IPC transport (reversible)
   inositol-P-ceramide C (C24) [endoplasmic reticulum] → inositol-P-ceramide C (C24) [Golgi]

2127. IPC transport
   inositol-P-ceramide D (C24) [Golgi] → inositol-P-ceramide D (C24) [endoplasmic reticulum]

2128. IPC transport (reversible)
   inositol-P-ceramide D (C24) [endoplasmic reticulum] → inositol-P-ceramide D (C24) [Golgi]

2129. IPC transport
   inositol-P-ceramide A (C26) [Golgi] → inositol-P-ceramide A (C26) [endoplasmic reticulum]

2130. IPC transport (reversible)
   inositol-P-ceramide A (C26) [endoplasmic reticulum] → inositol-P-ceramide A (C26) [Golgi]

2131. IPC transport
   inositol-P-ceramide B (C26) [Golgi] → inositol-P-ceramide B (C26) [endoplasmic reticulum]

2132. IPC transport (reversible)
   inositol-P-ceramide B (C26) [endoplasmic reticulum] → inositol-P-ceramide B (C26) [Golgi]

2133. IPC transport
   inositol-P-ceramide B' (C26) [Golgi] → inositol-P-ceramide B' (C26) [endoplasmic reticulum]

2134. IPC transport (reversible)
   inositol-P-ceramide B' (C26) [endoplasmic reticulum] → inositol-P-ceramide B' (C26) [Golgi]

2135. IPC transport
   inositol-P-ceramide C (C26) [Golgi] → inositol-P-ceramide C (C26) [endoplasmic reticulum]

2136. IPC transport (reversible)
   inositol-P-ceramide C (C26) [endoplasmic reticulum] → inositol-P-ceramide C (C26) [Golgi]

2137. IPC transport
   inositol-P-ceramide D (C26) [Golgi] → inositol-P-ceramide D (C26) [endoplasmic reticulum]

2138. IPC transport (reversible)
   inositol-P-ceramide D (C26) [endoplasmic reticulum] → inositol-P-ceramide D (C26) [Golgi]

2139. L-arabinitol transport
   L-arabinitol [extracellular] → L-arabinitol [cytoplasm]

2140. L-arabinitol:NAD+ 4-oxidoreductase (L-xylulose-forming), EC 1.1.1.12
   L-arabinitol + NAD → H+ + NADH + L-xylulose  (cytoplasm)

2141. L-arabinitol transport (reversible)
   L-arabinitol [cytoplasm] → L-arabinitol [extracellular]

2142. L-arabinoase transport
   L-arabinose [extracellular] → L-arabinose [cytoplasm]
   Genes: HXT7 or HXT4 or A0A3F2YAB6_DEKBR

2143. L-arabinoase transport (reversible)
   L-arabinose [cytoplasm] → L-arabinose [extracellular]
   Genes: HXT7 or HXT4 or A0A3F2YAB6_DEKBR

2144. L-erythro-4-hydroxyglutamate transport
   erythro-4-hydroxy-L-glutamic acid [cytoplasm] → erythro-4-hydroxy-L-glutamic acid [mitochondrion]

2145. L-erythro-4-hydroxyglutamate transport (reversible)
   erythro-4-hydroxy-L-glutamic acid [mitochondrion] → erythro-4-hydroxy-L-glutamic acid [cytoplasm]

2146. L-erythro-4-hydroxyglutamate transport
   erythro-4-hydroxy-L-glutamic acid [cytoplasm] → erythro-4-hydroxy-L-glutamic acid [peroxisome]

2147. L-erythro-4-hydroxyglutamate transport (reversible)
   erythro-4-hydroxy-L-glutamic acid [peroxisome] → erythro-4-hydroxy-L-glutamic acid [cytoplasm]

2148. L-glutamate 5-semialdehyde dehydratase
   L-glutamic 5-semialdehyde → 1-pyrroline-5-carboxylate + H+ + H2O  (cytoplasm)

2149. L-glutamate 5-semialdehyde dehydratase (reversible)
   1-pyrroline-5-carboxylate + H+ + H2O → L-glutamic 5-semialdehyde  (cytoplasm)

2150. L-homoserine transport
   L-homoserine [extracellular] → L-homoserine [cytoplasm]

2151. L-homoserine transport (reversible)
   L-homoserine [cytoplasm] → L-homoserine [extracellular]

2152. L-sorbitol transport
   L-glucitol [extracellular] → L-glucitol [cytoplasm]
   Genes: HXT15 or HXT13 or HXT16 or HXT17

2153. L-sorbitol transport (reversible)
   L-glucitol [cytoplasm] → L-glucitol [extracellular]
   Genes: HXT15 or HXT13 or HXT16 or HXT17

2154. M(IP)2C transport
   inositol phosphomannosylinositol phosphoceramide A (C24) [Golgi] → inositol phosphomannosylinositol phosphoceramide A (C24) [endoplasmic reticulum]

2155. M(IP)2C transport (reversible)
   inositol phosphomannosylinositol phosphoceramide A (C24) [endoplasmic reticulum] → inositol phosphomannosylinositol phosphoceramide A (C24) [Golgi]

2156. M(IP)2C transport
   inositol phosphomannosylinositol phosphoceramide B (C24) [Golgi] → inositol phosphomannosylinositol phosphoceramide B (C24) [endoplasmic reticulum]

2157. M(IP)2C transport (reversible)
   inositol phosphomannosylinositol phosphoceramide B (C24) [endoplasmic reticulum] → inositol phosphomannosylinositol phosphoceramide B (C24) [Golgi]

2158. M(IP)2C transport
   inositol phosphomannosylinositol phosphoceramide B' (C24) [Golgi] → inositol phosphomannosylinositol phosphoceramide B' (C24) [endoplasmic reticulum]

2159. M(IP)2C transport (reversible)
   inositol phosphomannosylinositol phosphoceramide B' (C24) [endoplasmic reticulum] → inositol phosphomannosylinositol phosphoceramide B' (C24) [Golgi]

2160. M(IP)2C transport
   inositol phosphomannosylinositol phosphoceramide C (C24) [Golgi] → inositol phosphomannosylinositol phosphoceramide C (C24) [endoplasmic reticulum]

2161. M(IP)2C transport (reversible)
   inositol phosphomannosylinositol phosphoceramide C (C24) [endoplasmic reticulum] → inositol phosphomannosylinositol phosphoceramide C (C24) [Golgi]

2162. M(IP)2C transport
   inositol phosphomannosylinositol phosphoceramide D (C24) [Golgi] → inositol phosphomannosylinositol phosphoceramide D (C24) [endoplasmic reticulum]

2163. M(IP)2C transport (reversible)
   inositol phosphomannosylinositol phosphoceramide D (C24) [endoplasmic reticulum] → inositol phosphomannosylinositol phosphoceramide D (C24) [Golgi]

2164. M(IP)2C transport
   inositol phosphomannosylinositol phosphoceramide A (C26) [Golgi] → inositol phosphomannosylinositol phosphoceramide A (C26) [endoplasmic reticulum]

2165. M(IP)2C transport (reversible)
   inositol phosphomannosylinositol phosphoceramide A (C26) [endoplasmic reticulum] → inositol phosphomannosylinositol phosphoceramide A (C26) [Golgi]

2166. M(IP)2C transport
   inositol phosphomannosylinositol phosphoceramide B (C26) [Golgi] → inositol phosphomannosylinositol phosphoceramide B (C26) [endoplasmic reticulum]

2167. M(IP)2C transport (reversible)
   inositol phosphomannosylinositol phosphoceramide B (C26) [endoplasmic reticulum] → inositol phosphomannosylinositol phosphoceramide B (C26) [Golgi]

2168. M(IP)2C transport
   inositol phosphomannosylinositol phosphoceramide B' (C26) [Golgi] → inositol phosphomannosylinositol phosphoceramide B' (C26) [endoplasmic reticulum]

2169. M(IP)2C transport (reversible)
   inositol phosphomannosylinositol phosphoceramide B' (C26) [endoplasmic reticulum] → inositol phosphomannosylinositol phosphoceramide B' (C26) [Golgi]

2170. M(IP)2C transport
   inositol phosphomannosylinositol phosphoceramide C (C26) [Golgi] → inositol phosphomannosylinositol phosphoceramide C (C26) [endoplasmic reticulum]

2171. M(IP)2C transport (reversible)
   inositol phosphomannosylinositol phosphoceramide C (C26) [endoplasmic reticulum] → inositol phosphomannosylinositol phosphoceramide C (C26) [Golgi]

2172. M(IP)2C transport
   inositol phosphomannosylinositol phosphoceramide D (C26) [Golgi] → inositol phosphomannosylinositol phosphoceramide D (C26) [endoplasmic reticulum]

2173. M(IP)2C transport (reversible)
   inositol phosphomannosylinositol phosphoceramide D (C26) [endoplasmic reticulum] → inositol phosphomannosylinositol phosphoceramide D (C26) [Golgi]

2174. mannan transport
   mannan [cytoplasm] → mannan [endoplasmic reticulum]

2175. mannan transport (reversible)
   mannan [endoplasmic reticulum] → mannan [cytoplasm]

2176. MIPC transport
   mannosylinositol phosphorylceramide A (C24) [Golgi] → mannosylinositol phosphorylceramide A (C24) [endoplasmic reticulum]

2177. MIPC transport (reversible)
   mannosylinositol phosphorylceramide A (C24) [endoplasmic reticulum] → mannosylinositol phosphorylceramide A (C24) [Golgi]

2178. MIPC transport
   mannosylinositol phosphorylceramide B (C24) [Golgi] → mannosylinositol phosphorylceramide B (C24) [endoplasmic reticulum]

2179. MIPC transport (reversible)
   mannosylinositol phosphorylceramide B (C24) [endoplasmic reticulum] → mannosylinositol phosphorylceramide B (C24) [Golgi]

2180. MIPC transport
   mannosylinositol phosphorylceramide B' (C24) [Golgi] → mannosylinositol phosphorylceramide B' (C24) [endoplasmic reticulum]

2181. MIPC transport (reversible)
   mannosylinositol phosphorylceramide B' (C24) [endoplasmic reticulum] → mannosylinositol phosphorylceramide B' (C24) [Golgi]

2182. MIPC transport
   mannosylinositol phosphorylceramide C (C24) [Golgi] → mannosylinositol phosphorylceramide C (C24) [endoplasmic reticulum]

2183. MIPC transport (reversible)
   mannosylinositol phosphorylceramide C (C24) [endoplasmic reticulum] → mannosylinositol phosphorylceramide C (C24) [Golgi]

2184. MIPC transport
   mannosylinositol phosphorylceramide D (C24) [Golgi] → mannosylinositol phosphorylceramide D (C24) [endoplasmic reticulum]

2185. MIPC transport (reversible)
   mannosylinositol phosphorylceramide D (C24) [endoplasmic reticulum] → mannosylinositol phosphorylceramide D (C24) [Golgi]

2186. MIPC transport
   mannosylinositol phosphorylceramide A (C26) [Golgi] → mannosylinositol phosphorylceramide A (C26) [endoplasmic reticulum]

2187. MIPC transport (reversible)
   mannosylinositol phosphorylceramide A (C26) [endoplasmic reticulum] → mannosylinositol phosphorylceramide A (C26) [Golgi]

2188. MIPC transport
   mannosylinositol phosphorylceramide B (C26) [Golgi] → mannosylinositol phosphorylceramide B (C26) [endoplasmic reticulum]

2189. MIPC transport (reversible)
   mannosylinositol phosphorylceramide B (C26) [endoplasmic reticulum] → mannosylinositol phosphorylceramide B (C26) [Golgi]

2190. MIPC transport
   mannosylinositol phosphorylceramide B' (C26) [Golgi] → mannosylinositol phosphorylceramide B' (C26) [endoplasmic reticulum]

2191. MIPC transport (reversible)
   mannosylinositol phosphorylceramide B' (C26) [endoplasmic reticulum] → mannosylinositol phosphorylceramide B' (C26) [Golgi]

2192. MIPC transport
   mannosylinositol phosphorylceramide C (C26) [Golgi] → mannosylinositol phosphorylceramide C (C26) [endoplasmic reticulum]

2193. MIPC transport (reversible)
   mannosylinositol phosphorylceramide C (C26) [endoplasmic reticulum] → mannosylinositol phosphorylceramide C (C26) [Golgi]

2194. MIPC transport
   mannosylinositol phosphorylceramide D (C26) [Golgi] → mannosylinositol phosphorylceramide D (C26) [endoplasmic reticulum]

2195. MIPC transport (reversible)
   mannosylinositol phosphorylceramide D (C26) [endoplasmic reticulum] → mannosylinositol phosphorylceramide D (C26) [Golgi]

2196. palmitoyl-CoA transport
   palmitoyl-CoA [cytoplasm] → palmitoyl-CoA [endoplasmic reticulum]

2197. palmitoyl-CoA transport (reversible)
   palmitoyl-CoA [endoplasmic reticulum] → palmitoyl-CoA [cytoplasm]

2198. palmitoyl-CoA transport, cytoplasm-ER membrane
   palmitoyl-CoA [cytoplasm] → palmitoyl-CoA [endoplasmic reticulum membrane]

2199. palmitoyl-CoA transport, cytoplasm-ER membrane (reversible)
   palmitoyl-CoA [endoplasmic reticulum membrane] → palmitoyl-CoA [cytoplasm]

2200. palmitoyl-CoA transport, cytoplasm-lipid particle
   palmitoyl-CoA [cytoplasm] → palmitoyl-CoA [lipid particle]

2201. palmitoyl-CoA transport, cytoplasm-lipid particle (reversible)
   palmitoyl-CoA [lipid particle] → palmitoyl-CoA [cytoplasm]

2202. palmitoyl-CoA hydrolase, EC 3.1.2.2, 3.1.2.22
   H2O + palmitoyl-CoA → CoA + H+ + palmitate  (cytoplasm)
   Genes: A0A3F2Y5P9_DEKBR

2203. panthetheine 4'-phosphate transport
   pantetheine 4'-phosphate [cytoplasm] → pantetheine 4'-phosphate [mitochondrion]

2204. panthetheine-phosphate adenylyltransferase
   ATP + H+ + pantetheine 4'-phosphate → 3'-dephospho-CoA + diphosphate  (mitochondrion)

2205. panthetheine 4'-phosphate transport (reversible)
   pantetheine 4'-phosphate [mitochondrion] → pantetheine 4'-phosphate [cytoplasm]

2206. protoporphyrinogen IX transport
   protoporphyrinogen [cytoplasm] → protoporphyrinogen [mitochondrion]

2207. protoporphyrinogen IX transport (reversible)
   protoporphyrinogen [mitochondrion] → protoporphyrinogen [cytoplasm]

2208. PRPP transport
   PRPP [cytoplasm] → PRPP [mitochondrion]

2209. PRPP transport (reversible)
   PRPP [mitochondrion] → PRPP [cytoplasm]

2210. pyridoxamine kinase
   ATP + pyridoxamine → ADP + H+ + pyridoxamine 5'-phosphate  (cytoplasm)

2211. pyridoxamine phosphatase
   H2O + pyridoxamine 5'-phosphate → phosphate + pyridoxamine  (cytoplasm)

2212. squalene transport
   squalene [cytoplasm] → squalene [endoplasmic reticulum]

2213. squalene transport (reversible)
   squalene [endoplasmic reticulum] → squalene [cytoplasm]

2214. squalene-2,3-epoxide transport
   (S)-2,3-epoxysqualene [endoplasmic reticulum] → (S)-2,3-epoxysqualene [cytoplasm]

2215. squalene-2,3-epoxide transport (reversible)
   (S)-2,3-epoxysqualene [cytoplasm] → (S)-2,3-epoxysqualene [endoplasmic reticulum]

2216. tryptophol transport
   tryptophol [cytoplasm] → tryptophol [extracellular]

2217. tryptophol transport (reversible)
   tryptophol [extracellular] → tryptophol [cytoplasm]

2218. tryptophol transport
   tryptophol [cytoplasm] → tryptophol [mitochondrion]

2219. tryptophol transport (reversible)
   tryptophol [mitochondrion] → tryptophol [cytoplasm]

2220. 14-demethyllanosterol transport
   14-demethyllanosterol [extracellular] → 14-demethyllanosterol [cytoplasm]

2221. 14-demethyllanosterol transport (reversible)
   14-demethyllanosterol [cytoplasm] → 14-demethyllanosterol [extracellular]

2222. butyrate (n-C4:0) transport
   butyrate [extracellular] → butyrate [cytoplasm]
   Genes: AQR1

2223. butyrate (n-C4:0) transport, cytoplasm-peroxisome
   butyrate [cytoplasm] → butyrate [peroxisome]

2224. butyrate (n-C4:0) transport, cytoplasm-peroxisome (reversible)
   butyrate [peroxisome] → butyrate [cytoplasm]

2225. butyrate (n-C4:0) transport (reversible)
   butyrate [cytoplasm] → butyrate [extracellular]
   Genes: AQR1

2226. hexanoate (n-C6:0) transport
   hexanoate [extracellular] → hexanoate [cytoplasm]
   Genes: AQR1

2227. hexanoate (n-C6:0) transport, cytoplasm-peroxisome
   hexanoate [cytoplasm] → hexanoate [peroxisome]

2228. hexanoate (n-C6:0) transport, cytoplasm-peroxisome (reversible)
   hexanoate [peroxisome] → hexanoate [cytoplasm]

2229. hexanoate (n-C6:0) transport (reversible)
   hexanoate [cytoplasm] → hexanoate [extracellular]
   Genes: AQR1

2230. lysoPC acyltransferase (1-16:0, 2-16:1), mitochondrial membrane
   1-acylglycerophosphocholine (16:0) + palmitoleoyl-CoA(4-) → phosphatidylcholine (1-16:0, 2-16:1) + CoA  (mitochondrial membrane)

2231. phosphatidylcholine (1-16:0, 2-16:1) transport, ER membrane-mitochondrial membrane (reversible)
   phosphatidylcholine (1-16:0, 2-16:1) [mitochondrial membrane] → phosphatidylcholine (1-16:0, 2-16:1) [endoplasmic reticulum membrane]

2232. phosphatidylcholine (1-16:0, 2-16:1) transport, ER membrane-lipid particle
   phosphatidylcholine (1-16:0, 2-16:1) [endoplasmic reticulum membrane] → phosphatidylcholine (1-16:0, 2-16:1) [lipid particle]

2233. phosphatidylcholine (1-16:0, 2-16:1) transport, ER membrane-lipid particle (reversible)
   phosphatidylcholine (1-16:0, 2-16:1) [lipid particle] → phosphatidylcholine (1-16:0, 2-16:1) [endoplasmic reticulum membrane]

2234. phosphatidylcholine (1-16:0, 2-16:1) transport, ER membrane-mitochondrial membrane
   phosphatidylcholine (1-16:0, 2-16:1) [endoplasmic reticulum membrane] → phosphatidylcholine (1-16:0, 2-16:1) [mitochondrial membrane]

2235. phosphatidylcholine (1-16:0, 2-16:1) transport, ER membrane-cell envelope
   phosphatidylcholine (1-16:0, 2-16:1) [endoplasmic reticulum membrane] → phosphatidylcholine (1-16:0, 2-16:1) [cell envelope]

2236. phosphatidylcholine (1-16:0, 2-16:1) transport, ER membrane-cell envelope (reversible)
   phosphatidylcholine (1-16:0, 2-16:1) [cell envelope] → phosphatidylcholine (1-16:0, 2-16:1) [endoplasmic reticulum membrane]

2237. lysoPC acyltransferase (1-16:0, 2-18:1), mitochondrial membrane
   1-acylglycerophosphocholine (16:0) + oleoyl-CoA → phosphatidylcholine (1-16:0, 2-18:1) + CoA  (mitochondrial membrane)

2238. phosphatidylcholine (1-16:0, 2-18:1) transport, ER membrane-mitochondrial membrane (reversible)
   phosphatidylcholine (1-16:0, 2-18:1) [mitochondrial membrane] → phosphatidylcholine (1-16:0, 2-18:1) [endoplasmic reticulum membrane]

2239. phosphatidylcholine (1-16:0, 2-18:1) transport, ER membrane-lipid particle
   phosphatidylcholine (1-16:0, 2-18:1) [endoplasmic reticulum membrane] → phosphatidylcholine (1-16:0, 2-18:1) [lipid particle]

2240. phosphatidylcholine (1-16:0, 2-18:1) transport, ER membrane-lipid particle (reversible)
   phosphatidylcholine (1-16:0, 2-18:1) [lipid particle] → phosphatidylcholine (1-16:0, 2-18:1) [endoplasmic reticulum membrane]

2241. phosphatidylcholine (1-16:0, 2-18:1) transport, ER membrane-mitochondrial membrane
   phosphatidylcholine (1-16:0, 2-18:1) [endoplasmic reticulum membrane] → phosphatidylcholine (1-16:0, 2-18:1) [mitochondrial membrane]

2242. phosphatidylcholine (1-16:0, 2-18:1) transport, ER membrane-cell envelope
   phosphatidylcholine (1-16:0, 2-18:1) [endoplasmic reticulum membrane] → phosphatidylcholine (1-16:0, 2-18:1) [cell envelope]

2243. phosphatidylcholine (1-16:0, 2-18:1) transport, ER membrane-cell envelope (reversible)
   phosphatidylcholine (1-16:0, 2-18:1) [cell envelope] → phosphatidylcholine (1-16:0, 2-18:1) [endoplasmic reticulum membrane]

2244. lysoPC acyltransferase (1-16:1, 2-16:1), mitochondrial membrane
   1-acylglycerophosphocholine (16:1) + palmitoleoyl-CoA(4-) → phosphatidylcholine (1-16:1, 2-16:1) + CoA  (mitochondrial membrane)

2245. phosphatidylcholine (1-16:1, 2-16:1) transport, ER membrane-mitochondrial membrane (reversible)
   phosphatidylcholine (1-16:1, 2-16:1) [mitochondrial membrane] → phosphatidylcholine (1-16:1, 2-16:1) [endoplasmic reticulum membrane]

2246. phosphatidylcholine (1-16:1, 2-16:1) transport, ER membrane-lipid particle
   phosphatidylcholine (1-16:1, 2-16:1) [endoplasmic reticulum membrane] → phosphatidylcholine (1-16:1, 2-16:1) [lipid particle]

2247. phosphatidylcholine (1-16:1, 2-16:1) transport, ER membrane-lipid particle (reversible)
   phosphatidylcholine (1-16:1, 2-16:1) [lipid particle] → phosphatidylcholine (1-16:1, 2-16:1) [endoplasmic reticulum membrane]

2248. phosphatidylcholine (1-16:1, 2-16:1) transport, ER membrane-mitochondrial membrane
   phosphatidylcholine (1-16:1, 2-16:1) [endoplasmic reticulum membrane] → phosphatidylcholine (1-16:1, 2-16:1) [mitochondrial membrane]

2249. phosphatidylcholine (1-16:1, 2-16:1) transport, ER membrane-cell envelope
   phosphatidylcholine (1-16:1, 2-16:1) [endoplasmic reticulum membrane] → phosphatidylcholine (1-16:1, 2-16:1) [cell envelope]

2250. phosphatidylcholine (1-16:1, 2-16:1) transport, ER membrane-cell envelope (reversible)
   phosphatidylcholine (1-16:1, 2-16:1) [cell envelope] → phosphatidylcholine (1-16:1, 2-16:1) [endoplasmic reticulum membrane]

2251. lysoPC acyltransferase (1-16:1, 2-18:1), mitochondrial membrane
   1-acylglycerophosphocholine (16:1) + oleoyl-CoA → phosphatidylcholine (1-16:1, 2-18:1) + CoA  (mitochondrial membrane)

2252. phosphatidylcholine (1-16:1, 2-18:1) transport, ER membrane-mitochondrial membrane (reversible)
   phosphatidylcholine (1-16:1, 2-18:1) [mitochondrial membrane] → phosphatidylcholine (1-16:1, 2-18:1) [endoplasmic reticulum membrane]

2253. phosphatidylcholine (1-16:1, 2-18:1) transport, ER membrane-lipid particle
   phosphatidylcholine (1-16:1, 2-18:1) [endoplasmic reticulum membrane] → phosphatidylcholine (1-16:1, 2-18:1) [lipid particle]

2254. phosphatidylcholine (1-16:1, 2-18:1) transport, ER membrane-lipid particle (reversible)
   phosphatidylcholine (1-16:1, 2-18:1) [lipid particle] → phosphatidylcholine (1-16:1, 2-18:1) [endoplasmic reticulum membrane]

2255. phosphatidylcholine (1-16:1, 2-18:1) transport, ER membrane-mitochondrial membrane
   phosphatidylcholine (1-16:1, 2-18:1) [endoplasmic reticulum membrane] → phosphatidylcholine (1-16:1, 2-18:1) [mitochondrial membrane]

2256. phosphatidylcholine (1-16:1, 2-18:1) transport, ER membrane-cell envelope
   phosphatidylcholine (1-16:1, 2-18:1) [endoplasmic reticulum membrane] → phosphatidylcholine (1-16:1, 2-18:1) [cell envelope]

2257. phosphatidylcholine (1-16:1, 2-18:1) transport, ER membrane-cell envelope (reversible)
   phosphatidylcholine (1-16:1, 2-18:1) [cell envelope] → phosphatidylcholine (1-16:1, 2-18:1) [endoplasmic reticulum membrane]

2258. lysoPC acyltransferase (1-18:0, 2-16:1), mitochondrial membrane
   1-acylglycerophosphocholine (18:0) + palmitoleoyl-CoA(4-) → phosphatidylcholine (1-18:0, 2-16:1) + CoA  (mitochondrial membrane)

2259. phosphatidylcholine (1-18:0, 2-16:1) transport, ER membrane-mitochondrial membrane (reversible)
   phosphatidylcholine (1-18:0, 2-16:1) [mitochondrial membrane] → phosphatidylcholine (1-18:0, 2-16:1) [endoplasmic reticulum membrane]

2260. phosphatidylcholine (1-18:0, 2-16:1) transport, ER membrane-lipid particle
   phosphatidylcholine (1-18:0, 2-16:1) [endoplasmic reticulum membrane] → phosphatidylcholine (1-18:0, 2-16:1) [lipid particle]